Translation factors in Thiohalobacter thiocyanaticus FOKN1

Genome GCF_002356355.1 (Gammaproteobacteria); 12 of 21 orthologous groups present.

- TufA, Translation elongation factor EF-Tu, a GTPase (COG0050): CFK21_RS13235 (WP_096367103.1, 396 aa), CFK21_RS13300 (WP_096367115.1, 396 aa)
- Pth, Peptidyl-tRNA hydrolase (COG0193; EC 3.1.1.29): CFK21_RS13820 (WP_096367200.1, 201 aa)
- PrfA, Protein chain release factor RF1 (COG0216): CFK21_RS13870 (WP_096367206.1, 361 aa)
- Efp, Translation elongation factor P (EF-P)/translation initiation factor 5A (eIF-5A) (COG0231): CFK21_RS05995 (WP_096365709.1, 189 aa)
- Tsf, Translation elongation factor EF-Ts (COG0264): CFK21_RS10135 (WP_096366548.1, 294 aa)
- InfC, Translation initiation factor IF-3 (COG0290): CFK21_RS10515 (WP_096366611.1, 172 aa)
- InfA, Translation initiation factor IF-1 (COG0361): CFK21_RS09665 (WP_096366465.1, 72 aa)
- FusA, Translation elongation factor EF-G, a GTPase (COG0480): CFK21_RS03075 (WP_157745276.1, 176 aa), CFK21_RS13240 (WP_096367104.1, 700 aa)
- InfB, Translation initiation factor IF-2, a GTPase (COG0532): CFK21_RS08525 (WP_096366258.1, 845 aa)
- PrfB, Protein chain release factor PrfB (COG1186): CFK21_RS07835 (WP_096366133.1, 138 aa), CFK21_RS10465 (WP_096366602.1, 365 aa)
- SelB, Selenocysteine-specific translation elongation factor SelB (COG3276): CFK21_RS09080 (WP_096366364.1, 642 aa)
- PrfC, Peptide chain release factor RF-3 (COG4108): CFK21_RS12665 (WP_096366998.1, 526 aa)
Not found in this genome: SUI1 (COG0023), SUI2 (COG1093), GCD2 (COG1184), eRF1 (COG1503), GCD7 (COG1601), TIF6 (COG1976), EFB1 (COG2092), TEF1 (COG5256), GCD11 (COG5257)
